glycolate and glyoxylate degradation II

Organism: Glycine max
Source: SoyCyc table of 20230103 (computationally predicted pathway/genome database)

Reactions in order:
1. an oxidized electron carrier + glycolate => a reduced two electron carrier + glyoxylate (EC 1.1.99.14; GLYCOLATEDEHYDRO-RXN)
   enzyme: glycolate dehydrogenase, encoded by Glyma.07G123300, Glyma.03G205500, Glyma.19G202951
2. acetyl-CoA + H2O + glyoxylate => H+ + (S)-malate + coenzyme A (EC 2.3.3.9; MALSYN-RXN)
   enzyme: malate synthase A, encoded by Glyma.17G128000, Glyma.17G128100, Glyma.05G045900, Glyma.05G045851, Glyma.19G088650

Genes (8): Glyma.07G123300, Glyma.03G205500, Glyma.19G202951, Glyma.17G128000, Glyma.17G128100, Glyma.05G045900, Glyma.05G045851, Glyma.19G088650

Identifier: GLYOXDEG-PWY
Synonyms: glyoxylate degradation
Pathway class: Glycolate Degradation
Evidence in the reference record: experimental

Summary (from the reference record of this pathway):
General background: Glycolate as an intermediate of the photorespiration pathway as well as glyoxylate an compound involved in the glyoxylate cycle are compounds that can branch off from those pathways. Both compounds are recycled as carbon and energy source in the glycolate and glyoxylate degradation (this pathway) which channels the metabolism towards the TCA cycle II (plants and fungi), the central component of carbohydrate metabolism. About the pathway: The two reactions of this pathway are embedded in other pathways as well (see photorespiration, glyoxylate cycle). The first step is catalyzed by glycolate dehydrogenase, the enzyme that oxidizes glycolate and forms glyoxylate. It has not been ruled out that the enzyme might be involved in other catalytic activities in vivo as well [PMID 14966218]. The second step is carried out by malate synthase, one of the key enzymes in the glyoxylate cycle. The enzyme has been identified in Arabidopsis and shown to be partially dispensable for lipid utilization and gluconeogenesis in Arabidopsis seedlings [PMID 15272001]. Usually the enzyme participates in storage lipid mobilization in germinating seeds and seedlings of higher plants by catalyzing the condensation of glyoxylate and acetyl coenzyme A to form malate [PMID 2914930].
